Organism: Sus scrofa

Receptors in cell-cell communication lists:
- KREMEN1: listed by ConnectomeDB2025; inferred from the human pair; PMID 23484855
- KREMEN2: listed by ConnectomeDB2025; inferred from the human pair; PMID 12527209
- LRP6: listed by ConnectomeDB2025; inferred from the human pair; PMID 11357136, 11742004, 12527209

Ligand: DKK2